Protein biosynthesis > translation initiation > Pre-Initiation Complex (PIC) module > eIF2 Met-tRNA binding factor activity > eIF2-GDP recycling complex (eIF2B) > component eIF2B-beta
Setaria viridis, MapMan bin assignment (PLAZA 5.0)

Identifier: 17.4.1.2.3.2
Parent bin: Protein biosynthesis > translation initiation > Pre-Initiation Complex (PIC) module > eIF2 Met-tRNA binding factor activity > eIF2-GDP recycling complex (eIF2B)

Genes assigned to this bin (1):
- LOC117839125 (uncharacterized LOC117839125)
